3-dehydroquinate biosynthesis I

Organism: Brassica rapa FPsc
Source: Brapa_FPscCyc table of 20180702 (computationally predicted pathway/genome database)

Identifier: PWY-6164
Pathway class: 3-Dehydroquinate Biosynthesis
Part of: chorismate biosynthesis I
Linked pathways: D-erythrose 4-phosphate -> pentose phosphate pathway (non-oxidative branch); 3-dehydroquinate -> chorismate biosynthesis from 3-dehydroquinate; phosphoenolpyruvate -> Glycolysis
Evidence in the reference record: experimental

Summary (from the reference record of this pathway):
Chorismate is an intermediate in the synthesis of three amino acids: L-phenylalanine, L-tyrosine and L-tryptophan. In addition it is a precursor of folic acid, ubiquinone, menaquinone, and enterochelin [PMID 4200844]. Chorismate is synthesized from 3-dehydroquinate, which can be synthesized in different pathways in different organisms. In this pathway, which describes 3-dehydroquinate biosynthesis in bacteria, it is synthesized from the common central metabolism intermediate D-erythrose 4-phosphate in two steps. The pathway describes the first part of the shikimate pathway (see chorismate biosynthesis I), and is found in prokaryotes (mostly bacteria) and several eukaryotes, including ascomycete fungi, apicomplexans, plants and algae [PMID 16963634]. In Escherichia coli, the first reaction in the pathway is catalyzed by three separate enzymes, each of which is subject to feedback inhibition by one of the three amino acids that are synthesized from chorismate - L-phenylalanine, L-tyrosine and L-tryptophan. The enzyme subject to regulation by tryptophan (encoded by aroH) cannot be inhibited more than 60 percent, ensuring that sufficient enzymatic activity is present to permit synthesis of the other four metabolites synthesized from chorismate even in the presence of all three amino acids.

Reaction steps:
1. phosphoenolpyruvate + D-erythrose 4-phosphate + H2O => 3-deoxy-D-arabino-heptulosonate 7-phosphate + phosphate (EC 2.5.1.54; DAHPSYN-RXN)
   enzyme: 3-deoxy-7-phosphoheptulonate synthase, encoded by Brara.A00086, Brara.A00448, Brara.G03573, Brara.H02243, Brara.I03314
2. 3-deoxy-D-arabino-heptulosonate 7-phosphate => 3-dehydroquinate + phosphate (EC 4.2.3.4; 3-DEHYDROQUINATE-SYNTHASE-RXN)
   enzyme: 3-dehydroquinate synthase, encoded by Brara.I00922

Genes (6): Brara.A00086, Brara.A00448, Brara.G03573, Brara.H02243, Brara.I03314, Brara.I00922
